Target: CYTL1
Organism: Homo sapiens
Evidence: text mining, prediction, high-throughput screens or automatic expansion of pathway diagrams; not curated as such by hand
Identifier: Q9NRR1
Protein name: Cytokine-like protein 1

Text-mined or predicted regulation:
Transcription factors without a cited paper, each regulates transcription of CYTL1: CEBPA, CTCF, EGR1, ESR1, FOXA1, MITF, STAT1, TAL1, TFAP2C [PAZAR, DoRothEA confidence D]; E2F5, ZNF766 [ReMap, DoRothEA confidence D]; GATA2 [JASPAR, PAZAR, DoRothEA confidence C]; TP53 [HOCOMOCO, PAZAR, DoRothEA confidence C]

Intercellular roles and location: ecm, extracellular, ligand, secreted